Organism: Citrus clementina
Source: MapMan bin assignment (PLAZA 5.0)

Genes assigned to this bin (4):
Ciclev10013565m.g, LOC18039428, LOC18039795, LOC18049808

MapMan bin: Amino acid metabolism > degradation > cysteine > cysteine desulfhydrase
Identifier: 4.2.6.3
Parent bin: Amino acid metabolism > degradation > cysteine
